Pentose phosphate pathway in Martinezella leucaenae

Class: Carbohydrate degradation. Proteins placed by automatic annotation (unreviewed entries).

Sub-pathway: D-ribose 5-phosphate from D-ribulose 5-phosphate (non-oxidative stage)
Step 1 of 1: ribose-5-phosphate isomerase (EC 5.3.1.6). Genes: rpiA (GGE60_003910, A0A7W6ZVZ7)
  aldehydo-D-ribose 5-phosphate = D-ribulose 5-phosphate [RHEA:14657]

Sub-pathway: D-glyceraldehyde 3-phosphate and beta-D-fructose 6-phosphate from D-ribose 5-phosphate and D-xylulose 5-phosphate (non-oxidative stage)
Step 2 of 3: transaldolase (EC 2.2.1.2). Genes: tal (GGE60_000701, A0A7W7EJV6)
  D-sedoheptulose 7-phosphate + D-glyceraldehyde 3-phosphate = D-erythrose 4-phosphate + beta-D-fructose 6-phosphate [RHEA:17053]

Sub-pathway: D-ribulose 5-phosphate from D-glucose 6-phosphate (oxidative stage)
Step 1 of 3: glucose-6-phosphate dehydrogenase (NADP(+)) (EC 1.1.1.49); glucose-6-phosphate dehydrogenase [NAD(P)(+)] (EC 1.1.1.363). Genes: zwf (GGE60_002464, A0A7W6ZU98), zwf (GGE60_002794, A0A7W6ZUZ2)
  D-glucose 6-phosphate + NADP(+) = 6-phospho-D-glucono-1,5-lactone + NADPH + H(+) [RHEA:15841]
Step 2 of 3: 6-phosphogluconolactonase (EC 3.1.1.31). Genes: pgl (GGE60_002795, A0A7W7EKN2)
  6-phospho-D-glucono-1,5-lactone + H2O = 6-phospho-D-gluconate + H(+) [RHEA:12556]
Step 3 of 3: phosphogluconate dehydrogenase (NADP(+)-dependent, decarboxylating) (EC 1.1.1.44). Genes: GGE60_003930 (A0A7W6ZX11)
  6-phospho-D-gluconate + NADP(+) = D-ribulose 5-phosphate + CO2 + NADPH [RHEA:10116]

Not placed at a step:
Other members. Genes: GGE60_003652 (A0A7W6ZVH3)
